Carbohydrate-active enzymes of one genome, by CAZy family (locus or protein name [GenBank protein]).
Glycoside Hydrolases (GH) in 68 proteins; GlycosylTransferases (GT) in 45 proteins; Carbohydrate Esterases (CE) in 4 proteins; Carbohydrate-Binding Modules (CBM) in 7 proteins

GH1 (5): NMD06_01255 [XEI88353.1]; NMD06_04230 (BglA) [XEI88909.1]; NMD06_06280 [XEI89284.1]; NMD06_05140 [XEI89079.1]; NMD06_00180 [XEI88149.1]
GH2 (2): NMD06_03005 (EbgA) [XEI88677.1]; NMD06_20400 [XEI87053.1]
GH3 (2): NMD06_08255 (BglX) [XEI89631.1]; NMD06_15485 (NagZ) [XEI86149.1]
GH4 (3): NMD06_14430 [XEI85974.1]; NMD06_23895 (MelA) [XEI87690.1]; NMD06_23325 [XEI87589.1]
GH13 (3): NMD06_09680 (AmyA) [XEI89896.1]; NMD06_12380 [XEI90372.1]; NMD06_23150 (TreC) [XEI87555.1]
GH18 (2): NMD06_14600 [XEI86003.1]; NMD06_26225 [XEI88101.1]
GH19 (3): NMD06_10675 [XEI90060.1]; NMD06_10500 [XEI90037.1]; NMD06_11985 [XEI90299.1]
GH23 (5): NMD06_05965 (MltF) [XEI89222.1]; NMD06_03720 [XEI88811.1]; NMD06_22320 (SltY) [XEI87402.1]; NMD06_03870 (MltC) [XEI88838.1]; NMD06_10975 (EmtA) [XEI90115.1]
GH23+CBM50+CBM50 (1): NMD06_21225 (MltD) [XEI87201.1]
GH24 (11): NMD06_09975 [XEI89950.1]; NMD06_17375 [XEI86496.1]; NMD06_15270 [XEI86115.1]; NMD06_16145 [XEI86264.1]; NMD06_01000 [XEI88305.1]; NMD06_11655 [XEI90239.1]; NMD06_08595 [XEI89698.1]; NMD06_16865 [XEI86401.1]; NMD06_20900 [XEI90667.1]; NMD06_17980 [XEI86611.1]; NMD06_14960 [XEI86067.1]
GH31 (2): NMD06_00350 (YicI) [XEI88182.1]; NMD06_17345 [XEI86490.1]
GH32 (1): NMD06_11125 [XEI90142.1]
GH37 (2): NMD06_11020 [XEI90123.1]; NMD06_01015 [XEI88308.1]
GH38 (1): NMD06_18425 (MngB) [XEI86686.1]
GH63 (1): NMD06_02985 (YgjK) [XEI88673.1]
GH65 (1): NMD06_12415 [XEI90379.1]
GH73 (1): NMD06_15740 (FlgJ) [XEI86188.1]
GH77 (1): NMD06_01480 (MalQ) [XEI88395.1]
GH91 (1): NMD06_11130 [XEI90143.1]
GH102 (1): NMD06_04630 (MltA) [XEI88982.1]
GH103 (1): NMD06_05200 (MltB) [XEI89089.1]
GH105 (1): NMD06_10285 [XEI90003.1]
GH186 (2): NMD06_15895 (MdoG) [XEI90638.1]; NMD06_12760 [XEI90435.1]
GHnc (9): NMD06_30550 [XEI91501.1]; NMD06_00735 [XEI88255.1]; NMD06_16190 [XEI86273.1]; NMD06_00095 [XEI90715.1]; NMD06_27265 [XEI90781.1]; NMD06_22820 [XEI87495.1]; NMD06_27740 [XEI91095.1]; NMD06_29880 [XEI91396.1]; NMD06_15665 (YceG) [XEI86174.1]
GT2 (10): NMD06_08810 (WcaE) [XEI89739.1]; NMD06_07080 [XEI89423.1]; NMD06_15890 (MdoH) [XEI86216.1]; NMD06_04385 (PgaC) (fragment) [XEI88937.1]; NMD06_08790 (WcaA) [XEI89735.1]; NMD06_00540 [XEI88219.1]; NMD06_05515 [XEI89146.1]; NMD06_07645 (ArnC) [XEI89519.1]; NMD06_16130 [XEI86261.1]; NMD06_00575 [XEI88226.1]
GT4 (8): NMD06_05520 [XEI89147.1]; NMD06_08865 (WcaL) [XEI89749.1]; NMD06_00510 [XEI88213.1]; NMD06_07010 [XEI89412.1]; NMD06_08835 (WcaI) [XEI89744.1]; NMD06_08945 [XEI89764.1]; NMD06_05525 [XEI89148.1]; NMD06_04345 (TviE) [XEI88930.1]
GT5 (1): NMD06_01440 (GlgA) [XEI88388.1]
GT8 (3): NMD06_00525 [XEI88216.1]; NMD06_00520 [XEI88215.1]; NMD06_00530 [XEI88217.1]
GT9 (3): NMD06_00550 (RfaC) [XEI88221.1]; NMD06_00555 (RfaF) [XEI88222.1]; NMD06_00535 (RfaQ) [XEI88218.1]
GT19 (1): NMD06_21375 (LpxB) [XEI87224.1]
GT20 (1): NMD06_10190 (OtsA) [XEI89986.1]
GT26 (1): NMD06_25880 (RffM) [XEI88039.1]
GT28 (1): NMD06_21805 (MurG) [XEI87305.1]
GT30 (1): NMD06_00505 (WaaA) [XEI88212.1]
GT35 (2): NMD06_01445 (GlgP) [XEI88389.1]; NMD06_01475 (MalP) [XEI88394.1]
GT51 (4): NMD06_02410 (MtgA) [XEI88565.1]; NMD06_06175 (PbpC) [XEI89263.1]; NMD06_21535 (MrcB) [XEI87254.1]; NMD06_01590 (MrcA) [XEI88417.1]
GT56 (1): NMD06_25890 [XEI88041.1]
GT83 (1): NMD06_07630 (ArnT) [XEI89516.1]
GT84+GH189+GH94 (1): NMD06_15345 [XEI86125.1]
GT112 (1): NMD06_11160 [XEI90148.1]
GT119 (2): NMD06_21810 (FtsW) [XEI87306.1]; NMD06_18840 (MrdB) [XEI86759.1]
GT120 (1): NMD06_25885 (WzyE) [XEI88040.1]
GT121 (1): NMD06_00545 [XEI88220.1]
GTnc (1): NMD06_08800 (WcaC) [XEI89737.1]
CE4+GH153 (1): NMD06_04380 (PgaB) [XEI88936.1]
CE8 (1): NMD06_17815 [XEI86582.1]
CE9 (1): NMD06_18680 (NagA) [XEI86734.1]
CE11 (1): NMD06_21775 (LpxC) [XEI87299.1]
CBM34+GH13 (1): NMD06_20040 (MalZ) [XEI86986.1]
CBM48+GH13 (2): NMD06_01430 (GlgX) [XEI88386.1]; NMD06_01425 (GlgB) [XEI88385.1]
CBM50 (3): NMD06_15180 (MepM) [XEI86106.1]; NMD06_04300 (ActS) [XEI88922.1]; NMD06_04995 (NlpD) [XEI89051.1]

This is Citrobacter braakii OT129.